Organism: Methylobacterium currus. Proteins placed by automatic annotation (unreviewed entries).

Sub-pathway: heme A from heme O
Step 1 of 1: heme a synthase (EC 1.17.99.9). Genes: ctaA (DA075_09330, A0A2R4WHQ9)
  Fe(II)-heme o + 2 A + H2O = Fe(II)-heme a + 2 AH2 [RHEA:63388]

Pathway: heme A biosynthesis (porphyrin-containing compound metabolism) in Methylobacterium currus.
